# Mucilaginibacter sp. NFX135

Carbohydrate-active enzymes of this genome, by CAZy family (locus or protein name [GenBank protein]).
Taxonomy ID: 3402687
Lineage: cellular organisms; Bacteria; Pseudomonadati; FCB group; Bacteroidota/Chlorobiota group; Bacteroidota; Sphingobacteriia; Sphingobacteriales; Sphingobacteriaceae; Mucilaginibacter; unclassified Mucilaginibacter
Glycoside Hydrolases (GH) in 202 proteins; GlycosylTransferases (GT) in 89 proteins; Polysaccharide Lyases (PL) in 5 proteins; Carbohydrate Esterases (CE) in 16 proteins; Carbohydrate-Binding Modules (CBM) in 25 proteins

GH1 (1): ACNURT_14600 [XPR94284.1]
GH2 (14): ACNURT_16955 [XPR94748.1]; ACNURT_13065 [XPR93986.1]; ACNURT_14110 [XPR94189.1]; ACNURT_21705 [XPR95677.1]; ACNURT_16080 [XPR94577.1]; ACNURT_12950 [XPR98894.1]; ACNURT_17485 [XPR94854.1]; ACNURT_21650 [XPR95666.1]; ACNURT_21770 (GalB) [XPR95690.1]; ACNURT_15655 [XPR94493.1]; ACNURT_12455 (GalB) [XPR98798.1]; ACNURT_15665 (GalA) [XPR94495.1]; ACNURT_02845 [XPR96927.1]; ACNURT_22880 (GalB) [XPR95908.1]
GH2+CBM57+CBM97 (1): ACNURT_21785 [XPR95693.1]
GH3 (10): ACNURT_19430 [XPR95233.1]; ACNURT_04810 [XPR97314.1]; ACNURT_14085 [XPR94184.1]; ACNURT_24070 [XPR96138.1]; ACNURT_15660 [XPR94494.1]; ACNURT_04805 [XPR97313.1]; ACNURT_16110 [XPR94583.1]; ACNURT_10360 [XPR98387.1]; ACNURT_08465 (BglX) [XPR98016.1]; ACNURT_04655 [XPR97283.1]
GH5 (7): ACNURT_01540 [XPR96676.1]; ACNURT_12965 [XPR93966.1]; ACNURT_15650 [XPR94492.1]; ACNURT_23200 [XPR95972.1]; ACNURT_15670 [XPR94496.1]; ACNURT_16125 [XPR94586.1]; ACNURT_15710 [XPR94504.1]
GH5+CBM6 (1): ACNURT_02740 [XPR96907.1]
GH8 (2): ACNURT_20375 [XPR95416.1]; ACNURT_08505 [XPR98024.1]
GH9 (2): ACNURT_15795 [XPR94521.1]; ACNURT_08315 [XPR97987.1]
GH10 (1): ACNURT_20360 [XPR95413.1]
GH12 (1): ACNURT_15695 [XPR94501.1]
GH13 (2): ACNURT_08660 [XPR98055.1]; ACNURT_17390 [XPR94835.1]
GH13+GH77 (1): ACNURT_17435 (TreY) [XPR94844.1]
GH15 (1): ACNURT_15240 [XPR94412.1]
GH16 (3): ACNURT_20240 [XPR95389.1]; ACNURT_10920 [XPR98494.1]; ACNURT_16075 [XPR94576.1]
GH16+CBM92 (1): ACNURT_02885 [XPR96935.1]
GH18 (4): ACNURT_08355 [XPR97995.1]; ACNURT_06875 [XPR97712.1]; ACNURT_06880 [XPR97713.1]; ACNURT_06885 [XPR97714.1]
GH18+CBM92 (2): ACNURT_08155 [XPR97955.1]; ACNURT_08160 [XPR97956.1]
GH18+CE4+GT2 (1): ACNURT_24960 [XPR96311.1]
GH19 (1): ACNURT_11755 [XPR98659.1]
GH20 (10): ACNURT_17740 [XPR94904.1]; ACNURT_23040 [XPR95940.1]; ACNURT_10290 [XPR98373.1]; ACNURT_10355 [XPR98386.1]; ACNURT_14115 [XPR94190.1]; ACNURT_09075 [XPR98136.1]; ACNURT_18350 [XPR95025.1]; ACNURT_04395 [XPR97231.1]; ACNURT_12290 [XPR98765.1]; ACNURT_15805 [XPR94523.1]
GH23 (1): ACNURT_04450 [XPR97242.1]
GH23+CBM50 (1): ACNURT_23495 [XPR96026.1]
GH25 (1): ACNURT_09840 [XPR98285.1]
GH26 (1): ACNURT_20730 [XPR95486.1]
GH27 (2): ACNURT_17140 [XPR94785.1]; ACNURT_20640 [XPR95468.1]
GH28 (6): ACNURT_10670 [XPR98448.1]; ACNURT_13405 [XPR94053.1]; ACNURT_21590 [XPR95654.1]; ACNURT_05495 [XPR97449.1]; ACNURT_02420 [XPR96846.1]; ACNURT_21830 [XPR95702.1]
GH29 (12): ACNURT_10710 [XPR98456.1]; ACNURT_11630 [XPR98634.1]; ACNURT_24965 [XPR96312.1]; ACNURT_14105 [XPR94188.1]; ACNURT_02405 [XPR96843.1]; ACNURT_08740 [XPR98069.1]; ACNURT_18425 [XPR95040.1]; ACNURT_20530 [XPR95446.1]; ACNURT_12250 [XPR98757.1]; ACNURT_12320 [XPR98771.1]; ACNURT_21340 [XPR95605.1]; ACNURT_14120 [XPR94191.1]
GH30 (3): ACNURT_06300 [XPR97601.1]; ACNURT_02745 [XPR96908.1]; ACNURT_10445 [XPR98403.1]
GH30+CBM92 (1): ACNURT_02890 [XPR96936.1]
GH31 (3): ACNURT_08665 [XPR98056.1]; ACNURT_13425 [XPR94057.1]; ACNURT_23020 [XPR95936.1]
GH32 (1): ACNURT_12550 [XPR98817.1]
GH33 (1): ACNURT_21690 [XPR95674.1]
GH35 (3): ACNURT_15990 [XPR94560.1]; ACNURT_17150 [XPR94787.1]; ACNURT_20430 [XPR95426.1]
GH36 (4): ACNURT_12260 [XPR98759.1]; ACNURT_12265 [XPR98760.1]; ACNURT_12125 [XPR98732.1]; ACNURT_10135 [XPR98343.1]
GH37 (1): ACNURT_00255 (fragment) [XPR96423.1]
GH39 (1): ACNURT_16610 [XPR94681.1]
GH42 (1): ACNURT_06400 [XPR97620.1]
GH43 (11): ACNURT_16500 [XPR94659.1]; ACNURT_06410 [XPR97622.1]; ACNURT_21720 [XPR95680.1]; ACNURT_20350 [XPR95411.1]; ACNURT_20235 [XPR95388.1]; ACNURT_03020 [XPR96961.1]; ACNURT_04665 [XPR97285.1]; ACNURT_12485 [XPR98804.1]; ACNURT_13480 [XPR94068.1]; ACNURT_12925 [XPR98889.1]; ACNURT_07580 [XPR97843.1]
GH43+CBM6 (1): ACNURT_16120 [XPR94585.1]
GH43+CBM91 (2): ACNURT_21560 [XPR95648.1]; ACNURT_16100 [XPR94581.1]
GH51 (3): ACNURT_14175 [XPR94202.1]; ACNURT_16105 [XPR94582.1]; ACNURT_10715 [XPR98457.1]
GH65 (2): ACNURT_08650 [XPR98053.1]; ACNURT_00225 [XPR96417.1]
GH67 (1): ACNURT_12480 [XPR98803.1]
GH73 (1): ACNURT_02645 [XPR96888.1]
GH73+CBM50 (1): ACNURT_02650 [XPR96889.1]
GH76 (2): ACNURT_20060 [XPR95357.1]; ACNURT_04640 [XPR97280.1]
GH78 (8): ACNURT_21780 [XPR95692.1]; ACNURT_04870 [XPR97325.1]; ACNURT_19870 [XPR95321.1]; ACNURT_16785 [XPR94715.1]; ACNURT_10345 [XPR98384.1]; ACNURT_20495 [XPR95439.1]; ACNURT_21655 [XPR95667.1]; ACNURT_21700 [XPR95676.1]
GH88 (2): ACNURT_16930 [XPR94743.1]; ACNURT_12140 [XPR98735.1]
GH89 (2): ACNURT_10675 [XPR98449.1]; ACNURT_15995 [XPR94561.1]
GH92 (10): ACNURT_15980 [XPR94558.1]; ACNURT_10365 [XPR98388.1]; ACNURT_15910 [XPR94544.1]; ACNURT_09060 [XPR98133.1]; ACNURT_17535 [XPR94863.1]; ACNURT_16400 [XPR94639.1]; ACNURT_09065 [XPR98134.1]; ACNURT_25220 [XPR96361.1]; ACNURT_18460 [XPR95047.1]; ACNURT_14125 [XPR94192.1]
GH95 (6): ACNURT_23965 [XPR96117.1]; ACNURT_12255 [XPR98758.1]; ACNURT_20355 [XPR95412.1]; ACNURT_12240 [XPR98755.1]; ACNURT_21790 [XPR95694.1]; ACNURT_13420 [XPR94056.1]
GH97 (2): ACNURT_02870 [XPR96932.1]; ACNURT_10705 [XPR98455.1]
GH105 (4): ACNURT_10205 [XPR98356.1]; ACNURT_21825 [XPR95701.1]; ACNURT_21570 [XPR95650.1]; ACNURT_13400 [XPR94052.1]
GH106 (1): ACNURT_21645 [XPR95665.1]
GH109 (1): ACNURT_13070 [XPR93987.1]
GH110 (1): ACNURT_11960 [XPR98699.1]
GH116 (1): ACNURT_13500 [XPR94072.1]
GH125 (1): ACNURT_07035 [XPR97742.1]
GH127 (2): ACNURT_21640 [XPR95664.1]; ACNURT_15750 [XPR94512.1]
GH130 (3): ACNURT_07630 [XPR97853.1]; ACNURT_00215 [XPR96415.1]; ACNURT_17265 [XPR94810.1]
GH137 (1): ACNURT_21775 [XPR95691.1]
GH138 (1): ACNURT_21795 [XPR95695.1]
GH139 (1): ACNURT_21635 [XPR95663.1]
GH140 (1): ACNURT_21725 [XPR95681.1]
GH141 (1): ACNURT_21675 [XPR95671.1]
GH142 (1): ACNURT_21800 [XPR95696.1]
GH143 (1): ACNURT_21715 [XPR95679.1]
GH144 (1): ACNURT_04600 [XPR97272.1]
GH146 (2): ACNURT_15745 [XPR94511.1]; ACNURT_16085 [XPR94578.1]
GH154 (1): ACNURT_16980 [XPR94753.1]
GH171 (1): ACNURT_08205 [XPR97965.1]
GH172 (5): ACNURT_25285 [XPR96374.1]; ACNURT_13490 [XPR94070.1]; ACNURT_13445 [XPR94061.1]; ACNURT_13470 [XPR94066.1]; ACNURT_13475 [XPR94067.1]
GH195+CBM92 (1): ACNURT_13040 [XPR93981.1]
GHnc (2): ACNURT_14550 [XPR94275.1]; ACNURT_14240 [XPR94215.1]
GT1 (3): ACNURT_15950 [XPR94552.1]; ACNURT_15955 [XPR94553.1]; ACNURT_23640 [XPR96054.1]
GT2 (31): ACNURT_13950 [XPR94159.1]; ACNURT_06795 [XPR97696.1]; ACNURT_17645 [XPR94885.1]; ACNURT_15080 [XPR94380.1]; ACNURT_15095 [XPR94383.1]; ACNURT_06755 [XPR97688.1]; ACNURT_17640 [XPR94884.1]; ACNURT_24100 [XPR96144.1]; ACNURT_06770 [XPR97691.1]; ACNURT_20025 [XPR95350.1]; ACNURT_23215 [XPR95975.1]; ACNURT_06845 [XPR97706.1]; ACNURT_05390 [XPR97428.1]; ACNURT_09670 [XPR98251.1]; ACNURT_13175 [XPR94008.1]; ACNURT_00600 [XPR96490.1]; ACNURT_06710 (XrtY) [XPR97679.1]; ACNURT_06750 [XPR97687.1]; ACNURT_18205 [XPR94996.1]; ACNURT_13985 [XPR94164.1]; ACNURT_08935 [XPR98108.1]; ACNURT_14000 [XPR94167.1]; ACNURT_23720 [XPR96070.1]; ACNURT_05395 [XPR97429.1]; ACNURT_16695 [XPR94698.1]; ACNURT_19190 [XPR95187.1]; ACNURT_24090 [XPR96142.1]; ACNURT_06790 [XPR97695.1]; ACNURT_03075 [XPR96972.1]; ACNURT_23695 [XPR96065.1]; ACNURT_24080 [XPR96140.1]
GT4 (27): ACNURT_18175 [XPR94991.1]; ACNURT_07420 [XPR97812.1]; ACNURT_06730 [XPR97683.1]; ACNURT_09695 [XPR98256.1]; ACNURT_08920 [XPR98105.1]; ACNURT_04560 (BshA) [XPR97264.1]; ACNURT_06745 [XPR97686.1]; ACNURT_06735 [XPR97684.1]; ACNURT_07640 [XPR97855.1]; ACNURT_18195 [XPR94994.1]; ACNURT_15075 [XPR94379.1]; ACNURT_17200 [XPR94797.1]; ACNURT_07405 [XPR97809.1]; ACNURT_15070 [XPR94378.1]; ACNURT_23700 [XPR96066.1]; ACNURT_18200 [XPR94995.1]; ACNURT_07440 [XPR97815.1]; ACNURT_07645 [XPR97856.1]; ACNURT_06720 [XPR97681.1]; ACNURT_07390 (fragment) [XPR97806.1]; ACNURT_15015 [XPR94367.1]; ACNURT_15010 [XPR94366.1]; ACNURT_05690 [XPR97484.1]; ACNURT_24105 [XPR96145.1]; ACNURT_06820 [XPR97701.1]; ACNURT_06775 [XPR97692.1]; ACNURT_09690 [XPR98255.1]
GT5 (2): ACNURT_03315 [XPR97019.1]; ACNURT_05155 (fragment) [XPR97382.1]
GT9 (4): ACNURT_08930 [XPR98107.1]; ACNURT_19300 [XPR95208.1]; ACNURT_09680 [XPR98253.1]; ACNURT_09675 [XPR98252.1]
GT19 (1): ACNURT_24725 (LpxB) [XPR96265.1]
GT20 (1): ACNURT_15235 [XPR94411.1]
GT28 (1): ACNURT_06985 (MurG) [XPR97732.1]
GT30 (1): ACNURT_00620 [XPR96494.1]
GT51 (5): ACNURT_17550 [XPR94866.1]; ACNURT_05555 [XPR97460.1]; ACNURT_13945 (PbpC) [XPR94158.1]; ACNURT_21210 (MtgA) [XPR98944.1]; ACNURT_02315 [XPR96827.1]
GT119 (3): ACNURT_10310 [XPR98377.1]; ACNURT_06980 [XPR97731.1]; ACNURT_22120 (RodA) [XPR95758.1]
GT121 (1): ACNURT_15065 [XPR94377.1]
GTnc (8): ACNURT_11225 [XPR98553.1]; ACNURT_03095 [XPR96976.1]; ACNURT_08915 [XPR98104.1]; ACNURT_19340 [XPR95216.1]; ACNURT_06740 [XPR97685.1]; ACNURT_13980 [XPR94163.1]; ACNURT_08905 [XPR98102.1]; ACNURT_14005 [XPR94168.1]
PL1 (1): ACNURT_21735 [XPR95683.1]
PL6 (1): ACNURT_02415 [XPR96845.1]
PL37 (1): ACNURT_13345 [XPR94041.1]
PL38 (2): ACNURT_16950 [XPR94747.1]; ACNURT_16960 [XPR94749.1]
CE2 (2): ACNURT_10010 [XPR98318.1]; ACNURT_01440 [XPR96656.1]
CE4 (1): ACNURT_23790 [XPR96084.1]
CE6 (1): ACNURT_20365 [XPR95414.1]
CE8 (1): ACNURT_21565 [XPR95649.1]
CE9 (1): ACNURT_00790 (NagA) [XPR96527.1]
CE11 (1): ACNURT_03400 [XPR97036.1]
CE12 (1): ACNURT_21580 [XPR95652.1]
CE14 (1): ACNURT_08055 (Bshb1) [XPR97936.1]
CE19 (1): ACNURT_21685 [XPR95673.1]
CE20 (4): ACNURT_16095 (fragment) [XPR94580.1]; ACNURT_13495 [XPR94071.1]; ACNURT_21630 [XPR95662.1]; ACNURT_12460 [XPR98799.1]
CEnc (1): ACNURT_23080 [XPR95948.1]
CBM6 (2): ACNURT_13010 [XPR93975.1]; ACNURT_00905 [XPR96550.1]
CBM13 (1): ACNURT_10440 [XPR98402.1]
CBM32 (1): ACNURT_02410 [XPR96844.1]
CBM48+GH13 (4): ACNURT_17445 (GlgX) [XPR94846.1]; ACNURT_08670 (GlgB) [XPR98922.1]; ACNURT_16520 (GlgX) [XPR94663.1]; ACNURT_17440 (TreZ) [XPR94845.1]
CBM50 (1): ACNURT_14910 [XPR94346.1]
CBM50+CBM50 (1): ACNURT_10030 [XPR98322.1]
CBM92 (1): ACNURT_23955 [XPR96115.1]
CBMnc (1): ACNURT_09095 [XPR98140.1]